# Phosphotransferase system (PTS) - Pseudomonas poae
KEGG pathway ppz02060
Organism: Pseudomonas poae (Prokaryotes > Bacteria > other Gammaproteobacteria > Pseudomonas)
The steps and any description are KEGG's general ones. This genome's genes are matched to them by orthology.
Class: Environmental Information Processing > Membrane transport

Interactions and regulation (reference wiring, genes placed by orthology)
- H045_00835 [fruB]/H045_15970 [fruB]/H045_16000 [fruB] activates H045_00845 [fruA] by phosphorylation.
- H045_00840 [fruK] is linked to beta-D-Fructose 1,6-bisphosphate (relation type not given).
- N-Acetyl-D-glucosamine is linked to H045_15975 [nagE] (relation type not given).
- H045_15975 [nagE] is linked to N-Acetyl-D-glucosamine 6-phosphate (relation type not given).
- H045_19485 [ptsP] activates H045_01160 [ptsO] by phosphorylation.
- H045_01160 [ptsO] activates H045_01170 [ptsN] by phosphorylation.
- Nitrogen is linked to H045_01170 [ptsN] (relation type not given).
- alpha,alpha-Trehalose is linked to H045_16015 [treB] (relation type not given).
- H045_16015 [treB] is linked to alpha,alpha'-Trehalose 6-phosphate (relation type not given).

Genes
- H045_15975: PTS system transporter subunit IIBC [K02804; EC 2.7.1.193]
- H045_16015: PTS system trehalose-specific transporter subunits IIBC [K02819; EC 2.7.1.201]
- H045_00835: mulitfunctional PTS system fructose-like transporter subunit IIA/phosphocarrier protein HPr/phosphoenolpyruvate-protein phosphotransferase [K23993; EC 2.7.3.9, 2.7.1.202]
- H045_15970: putative multiphosphoryl transfer protein [K23993; EC 2.7.3.9, 2.7.1.202]
- H045_16000: putative multiphosphoryl transfer protein [K23993; EC 2.7.3.9, 2.7.1.202]
- H045_00845: PTS system fructose-specific transporter subunits IIBC [K02770; EC 2.7.1.202]
- H045_00840: 1-phosphofructokinase [K00882; EC 2.7.1.56]
- H045_19485: phosphoenolpyruvate-protein phosphotransferase PtsP [K08484; EC 2.7.3.9]
- H045_01160: phosphotransferase system, phosphocarrier protein HPr [K08485]
- H045_01170: PTS system transporter subunit IIA [K02806; EC 2.7.1.-]
